L-phenylalanine biosynthesis in Xanthomarina spongicola

Class: Amino-acid biosynthesis. Proteins placed by automatic annotation (unreviewed entries).

Sub-pathway: phenylpyruvate from prephenate
Step 1 of 1: prephenate dehydratase (EC 4.2.1.51). Genes: LX78_00736 (A0A316DWQ6)
  prephenate + H(+) = 3-phenylpyruvate + CO2 + H2O [RHEA:21648]
